L-leucine biosynthesis in Segatella buccae ATCC 33574

Class: Amino-acid biosynthesis. Proteins placed by automatic annotation (unreviewed entries).

Sub-pathway: L-leucine from 3-methyl-2-oxobutanoate
Step 1 of 4: 2-isopropylmalate synthase (EC 2.3.3.13). Genes: leuA (HMPREF6485_2833, E6KB46)
  3-methyl-2-oxobutanoate + acetyl-CoA + H2O = (2S)-2-isopropylmalate + CoA + H(+) [RHEA:21524]
Step 2 of 4: 3-isopropylmalate dehydratase (EC 4.2.1.33). Genes: leuC (HMPREF6485_2834, E6KB47), leuD (HMPREF6485_2835, E6KB48)
  (2R,3S)-3-isopropylmalate = (2S)-2-isopropylmalate [RHEA:32287]
Step 3 of 4: 3-isopropylmalate dehydrogenase (EC 1.1.1.85). Genes: leuB (HMPREF6485_2837, E6KB50)
  (2R,3S)-3-isopropylmalate + NAD(+) = 4-methyl-2-oxopentanoate + CO2 + NADH [RHEA:32271]
Step 4 of 4: branched-chain-amino-acid transaminase (EC 2.6.1.42). Genes: ilvE (HMPREF6485_2823, E6KB36)
  L-isoleucine + 2-oxoglutarate = (S)-3-methyl-2-oxopentanoate + L-glutamate [RHEA:24801]
  L-valine + 2-oxoglutarate = 3-methyl-2-oxobutanoate + L-glutamate [RHEA:24813]
  L-leucine + 2-oxoglutarate = 4-methyl-2-oxopentanoate + L-glutamate [RHEA:18321]
